Cell cycle organisation > cytokinesis > phragmoplast disassembly > NACK-PQR signalling pathway > MAPK-kinase (NQK/ANQ)
Carica papaya, MapMan bin assignment (PLAZA 5.0)

Identifier: 13.4.4.1.3
Parent bin: Cell cycle organisation > cytokinesis > phragmoplast disassembly > NACK-PQR signalling pathway

Genes assigned to this bin (2):
- Cpa.g.sc371.4
- Cpa.g.sc78.31
